A KEGG organism pathway
Organism: Egibacter rhizosphaerae (Prokaryotes > Bacteria > Actinomycetota > Egibacter)
Genes are placed on KEGG's reference pathway by orthology. The organism may not use every step.

Reactions:
Propenoyl-CoA <=> 3-Hydroxypropionyl-CoA. 3-Hydroxypropionyl-CoA <=> Propenoyl-CoA + H2O (R03045, EC 4.2.1.17). Catalysed by enoyl-CoA hydratase: ER308_08240.
3-Oxopropanoate => Acetyl-CoA. 3-Oxopropanoate + CoA + NAD+ <=> Acetyl-CoA + CO2 + NADH + H+ (R00705, EC 1.2.1.18, 1.2.1.27). Catalysed by malonate-semialdehyde dehydrogenase (acetylating) / methylmalonate-semialdehyde dehydrogenase: ER308_07975.
3-Oxopropanoate => Acetyl-CoA. 3-Oxopropanoate + CoA + NADP+ <=> Acetyl-CoA + CO2 + NADPH + H+ (R00706, EC 1.2.1.18). Catalysed by malonate-semialdehyde dehydrogenase (acetylating) / methylmalonate-semialdehyde dehydrogenase: ER308_07975.
beta-Alanine <=> 3-Oxopropanoate. beta-Alanine + 2-Oxoglutarate <=> 3-Oxopropanoate + L-Glutamate (R00908, EC 2.6.1.19). Catalysed by 4-aminobutyrate aminotransferase: ER308_05790.
3-Ureidopropionate <=> beta-Alanine. 3-Ureidopropionate + H2O <=> beta-Alanine + CO2 + Ammonia (R00905, EC 3.5.1.6). Catalysed by beta-ureidopropionase: ER308_05775; beta-ureidopropionase / N-carbamoyl-L-amino-acid hydrolase: ER308_01160.
3-Aminopropanal => beta-Alanine. 3-Aminopropanal + NAD+ + H2O <=> beta-Alanine + NADH + H+ (R00904, EC 1.2.1.3). Catalysed by aldehyde dehydrogenase (NAD+): ER308_20925.
4-Aminobutyraldehyde => 4-Aminobutanoate. 4-Aminobutyraldehyde + NAD+ + H2O <=> 4-Aminobutanoate + NADH + H+ (R02549, EC 1.2.1.3). Catalysed by aldehyde dehydrogenase (NAD+): ER308_20925.

The pathway described above: beta-Alanine metabolism - Egibacter rhizosphaerae
KEGG pathway erz00410
Class: Metabolism > Metabolism of other amino acids
